Lipoprotein biosynthesis (diacylglyceryl transfer) in Eshraghiella crossota DSM 2876

Class: Protein modification. Proteins placed by automatic annotation (unreviewed entries).

Member: phosphatidylglycerol--prolipoprotein diacylglyceryl transferase (EC 2.5.1.145). Genes: lgt (BUTYVIB_00336, D4RWY5)
  L-cysteinyl-[prolipoprotein] + a 1,2-diacyl-sn-glycero-3-phospho-(1'-sn-glycerol) = an S-1,2-diacyl-sn-glyceryl-L-cysteinyl-[prolipoprotein] + sn-glycerol 1-phosphate + H(+) [RHEA:56712]
